MapMan bin: Protein translocation > mitochondrion > inner mitochondrion membrane TIM22 insertion system > component Tim22
Species: Vanilla planifolia
Database: MapMan bin assignment (PLAZA 5.0)
Identifier: 23.2.4.1
Parent bin: Protein translocation > mitochondrion > inner mitochondrion membrane TIM22 insertion system

Genes assigned to this bin (1):
- HPP92_003695
